One subsystem of Path2Models BMID000000141488, a genome-scale metabolic model of Brucella ovis (strain ATCC 25840 / 63/290 / NCTC 10512): 1 reaction and 1 gene.
The model assigns no subsystems; reactions are grouped by the KEGG pathway of their KEGG reaction, so a group may be only a fragment of its pathway. Arrows are two-way because the pipeline did not curate directions.

reaction | equation | compartment | EC | gene rule | PMID
R05055 | H2O + leukotriene D4 <=> leukotriene E4(1-) + glycine | intracellular | 2.3.2.-, 2.3.2.2, 3.4.13.19, 3.4.14.6 | MetaCyc_GH2V_2710_MONOMER | -

Subsystem: Arachidonic acid metabolism